Serine biosynthesis in Halosolutus gelatinilyticus SQT-29-1

Genome GCF_023028105.1 (Euryarchaeota); 3 of 4 orthologous groups present.

- SerA, Phosphoglycerate dehydrogenase (COG0111; EC 1.1.1.95): MUH00_RS02785 (WP_247002253.1, 323 aa), MUH00_RS05985 (WP_247003014.1, 309 aa), MUH00_RS07055 (WP_247003388.1, 528 aa), MUH00_RS17105 (WP_247000651.1, 334 aa), MUH00_RS20000 (WP_247004598.1, 335 aa), MUH00_RS20485 (WP_247004133.1, 318 aa)
- SerB, Phosphoserine phosphatase (COG0560; EC 3.1.3.3): MUH00_RS07035 (WP_247003383.1, 213 aa)
- GlyA, Glycine/serine hydroxymethyltransferase (COG0112; EC 2.1.2.1): MUH00_RS07550 (WP_247003486.1, 414 aa), MUH00_RS15940 (WP_247000247.1, 415 aa)
Not found in this genome: SerC (COG1932)
